# Atrazine degradation - Cobetia marina
KEGG pathway cmai00791
Organism: Cobetia marina (Prokaryotes > Bacteria > other Gammaproteobacteria > Cobetia)
Projected from a reference pathway through KEGG orthologs, so not all of it need apply to this organism.
Class: Metabolism > Xenobiotics biodegradation and metabolism

Reactions
  Urea => CO2. Urea + H2O <=> CO2 + 2 Ammonia (R00131, EC 3.5.1.5). Catalysed by urease subunit alpha: BFX80_06330; urease subunit beta: BFX80_06325; urease subunit gamma: BFX80_06320.
  Urea-1-carboxylate => CO2. Urea-1-carboxylate + H2O <=> 2 CO2 + 2 Ammonia (R00005, EC 3.5.1.54). Catalysed by allophanate hydrolase: BFX80_07545.
  Urea => HCO3-. Urea + 2 H2O <=> HCO3- + 2 Ammonia (R13420, EC 3.5.1.5). Catalysed by urease subunit alpha: BFX80_06330; urease subunit beta: BFX80_06325; urease subunit gamma: BFX80_06320.
